Organism: Cochlearius cochlearius. Proteins placed by automatic annotation (unreviewed entries).

Sub-pathway: thiamine diphosphate from thiamine
Step 1 of 1. Genes: Tpk1 (COCCOC_R08580, A0A7K8PNU3)
  thiamine + UTP = thiamine diphosphate + UMP + H(+) [RHEA:79423]

Pathway: thiamine diphosphate biosynthesis (cofactor biosynthesis) in Cochlearius cochlearius.
